A KEGG organism pathway
Organism: Mycolicibacterium celeriflavum (Prokaryotes > Bacteria > Actinomycetota > Mycolicibacterium)
Projected from a reference pathway through KEGG orthologs, so not all of it need apply to this organism.
Only part of this genome's gene assignments is listed here.

[Genes]
* mraY (MCEL_04410): phospho-N-acetylmuramoyl-pentapeptide-transferase [K01000; EC 2.7.8.13]
* alr (MCEL_22200): alanine racemase [K01775; EC 5.1.1.1]
* ddl (MCEL_16280): D-alanine--D-alanine ligase [K01921; EC 6.3.2.4]
* murF (MCEL_04400): UDP-N-acetylmuramoyl-tripeptide--D-alanyl-D-alanine ligase [K01929; EC 6.3.2.10]
* murG (MCEL_04440): UDP-N-acetylglucosamine--N-acetylmuramyl-(pentapeptide) pyrophosphoryl-undecaprenol N-acetylglucosamine transferase [K02563; EC 2.4.1.227]
* MCEL_45140: D-alanyl-D-alanine carboxypeptidase [K07260; EC 3.4.17.14]
* MCEL_38890: D-alanyl-D-alanine dipeptidase [K08641; EC 3.4.13.22]

This pathway is Vancomycin resistance - Mycolicibacterium celeriflavum.
KEGG pathway mcee01502
Class: Human Diseases > Drug resistance: antimicrobial
